Minicystis-rosea (paromita98/RECONSTRUCTION-OF-GENOME-SCALE-METABOLIC-MODEL): PWY-8187
Organism: Minicystis rosea
10 reactions.

1. L-Arginine iminohydrolase (rxn00395_c0), EC 3.5.3.6
   H2O + L-Arginine -> NH3 + Citrulline  (cytosol)
   KEGG R00552; MetaNetX MNXR95941

2. L-Ornithine:2-oxo-acid aminotransferase (rxn00467_c0), EC 2.6.1.13
   2-Oxoglutarate + Ornithine <-> L-Glutamate + L-Glutamate5-semialdehyde  (cytosol)
   KEGG R00667; MetaNetX MNXR102220

3. L-glutamate 5-semialdehyde dehydratase (spontaneous) (rxn02374_c0)
   L-Glutamate5-semialdehyde -> H+ + H2O + 1-Pyrroline-5-carboxylate  (cytosol)
   KEGG R03314; MetaNetX MNXR99897

4. L-Proline:NAD+ 5-oxidoreductase (rxn00929_c0), EC 1.5.1.2
   2 H+ + NADH + 1-Pyrroline-5-carboxylate -> NAD + L-Proline  (cytosol)
   KEGG R01248; MetaNetX MNXR102303

5. proline oxidase (rxn13741_c0), EC 1.5.1.2
   L-Proline + Ubiquinone-8 -> H+ + 1-Pyrroline-5-carboxylate + Ubiquinol-8  (cytosol)

6. L-Proline:NADP+ 5-oxidoreductase (rxn00931_c0), EC 1.5.1.2
   2 H+ + NADPH + 1-Pyrroline-5-carboxylate -> NADP + L-Proline  (cytosol)
   KEGG R01251; MetaNetX MNXR102302

7. L-ornithine:2-oxoglutarate aminotransferase (rxn00468_c0), EC 2.6.1.13
   2-Oxoglutarate + Ornithine -> H+ + H2O + L-Glutamate + 3,4-Dihydro-2H-Pyrrole-2-carboxylate  (cytosol)
   KEGG R00668; MetaNetX MNXR106635

8. Carbamoyl-phosphate:L-ornithine carbamoyltransferase (rxn01019_c0), EC 2.1.3.3
   Carbamoylphosphate + Ornithine -> H+ + Phosphate + Citrulline  (cytosol)
   KEGG R01398; MetaNetX MNXR102137

9. trans-4-Hydroxy-L-proline:NAD+ 5-oxidoreductase (rxn02356_c0), EC 1.5.1.2
   NAD + trans-4-Hydroxy-L-proline -> 2 H+ + NADH + 3-Hydroxy-L-1-pyrroline-5-carboxylate  (cytosol)
   KEGG R03291; MetaNetX MNXR100698

10. trans-4-Hydroxy-L-proline:NADP+ 5-oxidoreductase (rxn02358_c0), EC 1.5.1.2
   NADP + trans-4-Hydroxy-L-proline -> 2 H+ + NADPH + 3-Hydroxy-L-1-pyrroline-5-carboxylate  (cytosol)
   KEGG R03293; MetaNetX MNXR100699